L-arginine degradation via AST pathway in Serratia ficaria

Class: Amino-acid degradation. Proteins placed by automatic annotation (unreviewed entries).

Sub-pathway: L-glutamate and succinate from L-arginine
Step 1 of 5: arginine N-succinyltransferase (EC 2.3.1.109). Genes: aruG (SAMEA4384070_02886, A0A240C4V5)
  succinyl-CoA + L-arginine = N(2)-succinyl-L-arginine + CoA + H(+) [RHEA:15185]
Step 2 of 5: N-succinylarginine dihydrolase (EC 3.5.3.23). Genes: astB (SAMEA4384070_02884, A0A240C699)
  N(2)-succinyl-L-arginine + 2 H2O + 2 H(+) = N(2)-succinyl-L-ornithine + 2 NH4(+) + CO2 [RHEA:19533]
Step 4 of 5: succinylglutamate-semialdehyde dehydrogenase (EC 1.2.1.71). Genes: astD (SAMEA4384070_02885, A0A240C3X0)
  N-succinyl-L-glutamate 5-semialdehyde + NAD(+) + H2O = N-succinyl-L-glutamate + NADH + 2 H(+) [RHEA:10812]
Step 5 of 5: succinylglutamate desuccinylase (EC 3.5.1.96). Genes: astE (SAMEA4384070_02883, A0A240C623)
  N-succinyl-L-glutamate + H2O = L-glutamate + succinate [RHEA:15169]
